Organism: Glossina palpalis gambiensis. Proteins placed by automatic annotation (unreviewed entries).

Sub-pathway: L-kynurenine from L-tryptophan
Step 1 of 2: tryptophan 2,3-dioxygenase (EC 1.13.11.11). Genes: GPPI004034 (A0A1B0APM4)
  L-tryptophan + O2 = N-formyl-L-kynurenine [RHEA:24536]

Pathway: L-tryptophan degradation via kynurenine pathway (amino-acid degradation) in Glossina palpalis gambiensis.
